# Cell cycle organisation > mitosis and meiosis > metaphase to anaphase transition > Anaphase-Promoting Complex/Cyclosome (APC/C)-dependent ubiquitination > activator protein (CDC20)

Organism: Populus trichocarpa
Source: MapMan bin assignment (PLAZA 5.0)

Genes assigned to this bin (4):
LOC18106314, LOC7453542, LOC7469940, LOC7474634

Identifier: 13.3.3.1.4
Parent bin: Cell cycle organisation > mitosis and meiosis > metaphase to anaphase transition > Anaphase-Promoting Complex/Cyclosome (APC/C)-dependent ubiquitination
